S-adenosylmethioninamine biosynthesis in Cohnella thailandensis

Class: Amine and polyamine biosynthesis. Proteins placed by automatic annotation (unreviewed entries).

Sub-pathway: S-adenosylmethioninamine from S-adenosyl-L-methionine
Step 1 of 1: adenosylmethionine decarboxylase (EC 4.1.1.50). Genes: speD (H7B67_13865, A0A841SS61), speH (H7B67_07200, A0A841SVJ3)
  S-adenosyl-L-methionine + H(+) = S-adenosyl 3-(methylsulfanyl)propylamine + CO2 [RHEA:15981]
